Isoprenoid biosynthesis in Mycoavidus cysteinexigens B1EB

Genome GCF_003966915.1 (Betaproteobacteria); 8 of 18 orthologous groups present.

- GpsA, Glycerol-3-phosphate dehydrogenase (COG0240; EC 1.1.1.94): MCB1EB_RS10930 (WP_045364303.1, 338 aa)
- Dxr, 1-deoxy-D-xylulose 5-phosphate reductoisomerase (COG0743; EC 1.1.1.267): MCB1EB_RS04410 (WP_045362687.1, 387 aa)
- IspA, Geranylgeranyl pyrophosphate synthase (COG0142; EC 2.5.1.10): MCB1EB_RS01115 (WP_232034131.1, 332 aa), MCB1EB_RS05150 (WP_045362429.1, 294 aa)
- IspD, 2-C-methyl-D-erythritol 4-phosphate cytidylyltransferase (COG1211; EC 2.7.7.60): MCB1EB_RS04655 (WP_269471772.1, 255 aa)
- IspE, 4-diphosphocytidyl-2-C-methyl-D-erythritol 2-phosphate synthase (COG1947; EC 2.7.1.148): MCB1EB_RS03720 (WP_045362895.1, 288 aa)
- IspF, 2-C-methyl-D-erythritol 2,4-cyclodiphosphate synthase (COG0245; EC 4.6.1.12): MCB1EB_RS04660 (WP_026920745.1, 159 aa)
- IspG, 4-hydroxy-3-methylbut-2-enyl diphosphate synthase IspG/GcpE (COG0821; EC 1.17.7.1;EC 1.17.7.3): MCB1EB_RS03780 (WP_232034142.1, 428 aa)
- IspH, 4-Hydroxy-3-methylbut-2-enyl diphosphate reductase IspH (COG0761; EC 1.17.7.4): MCB1EB_RS10720 (WP_045364383.1, 324 aa)
Not found in this genome: GlpA (COG0578), DAK1 (COG2376), GldA (COG0371), PksG (COG3425), HMG1 (COG1257), ERG12 (COG1577), ERG8 (COG3890), MVD1 (COG3407), Idi (COG1443), LldD (COG1304)
